Toluene degradation - Rhizobium leguminosarum bv. trifolii CB782
KEGG pathway rlu00623
Organism: Rhizobium leguminosarum bv. trifolii CB782 (Prokaryotes > Bacteria > Alphaproteobacteria > Rhizobium)
Derived from the reference map by orthology, which does not show that the pathway is active here.
Class: Metabolism > Xenobiotics biodegradation and metabolism

Reactions
Benzyl alcohol => Benzaldehyde. Benzyl alcohol + NAD+ <=> Benzaldehyde + NADH + H+ (R01763, EC 1.1.1.90). Catalysed by aryl-alcohol dehydrogenase: RLEG12_10855.
4-Methylcatechol => 3-Methyl-cis,cis-hexadienedioate. 4-Methylcatechol + Oxygen <=> 3-Methyl-cis,cis-hexadienedioate (R05299, EC 1.13.11.1). Catalysed by catechol 1,2-dioxygenase: RLEG12_21085.
2-Chloro-5-methylmaleylacetate => 5-Methylmaleylacetate. 2-Chloro-5-methylmaleylacetate + NADH + H+ <=> 5-Methylmaleylacetate + NAD+ + Hydrochloric acid (R09223, EC 1.3.1.32). Catalysed by maleylacetate reductase: RLEG12_02385.
5-Methylmaleylacetate => 2-Methyl-3-oxoadipate. 5-Methylmaleylacetate + NADH + H+ <=> 2-Methyl-3-oxoadipate + NAD+ (R09224, EC 1.3.1.32). Catalysed by maleylacetate reductase: RLEG12_02385.
